# Thiamine metabolism - Lactobacillus gasseri ATCC 33323
KEGG pathway lga00730
Organism: Lactobacillus gasseri ATCC 33323 (Prokaryotes > Bacteria > Bacilli > Lactobacillus)
Projected from a reference pathway through KEGG orthologs, so not all of it need apply to this organism.
Class: Metabolism > Metabolism of cofactors and vitamins

Reactions:
- Adenylyl-[sulfur-carrier protein] => Thiocarboxy-[sulfur-carrier protein]. [Enzyme]-S-sulfanylcysteine + Adenylyl-[sulfur-carrier protein] + Reduced acceptor <=> AMP + Thiocarboxy-[sulfur-carrier protein] + [Enzyme]-cysteine + Acceptor (R07461, EC 2.8.1.4). Catalysed by tRNA uracil 4-sulfurtransferase: LGAS_1223.
- 4-Amino-2-methyl-5-(phosphooxymethyl)pyrimidine => 4-Amino-5-hydroxymethyl-2-methylpyrimidine diphosphate. ATP + 4-Amino-2-methyl-5-(phosphooxymethyl)pyrimidine <=> ADP + 4-Amino-5-hydroxymethyl-2-methylpyrimidine diphosphate (R04509, EC 2.7.4.7). Catalysed by hydroxymethylpyrimidine/phosphomethylpyrimidine kinase: LGAS_1782.
- Thiamin monophosphate => Thiamine. Thiamin monophosphate + H2O <=> Thiamine + Orthophosphate (R02135, EC 3.1.3.100). Catalysed by ribosome biogenesis GTPase / thiamine phosphate phosphatase: LGAS_0765.
- Thiamine => Thiamin diphosphate. ATP + Thiamine <=> AMP + Thiamin diphosphate (R00619, EC 2.7.6.2). Catalysed by thiamine pyrophosphokinase: LGAS_0767.
- 4-Amino-5-hydroxymethyl-2-methylpyrimidine => 4-Amino-2-methyl-5-(phosphooxymethyl)pyrimidine. ATP + 4-Amino-5-hydroxymethyl-2-methylpyrimidine <=> ADP + 4-Amino-2-methyl-5-(phosphooxymethyl)pyrimidine (R03471, EC 2.7.1.49). Catalysed by hydroxymethylpyrimidine/phosphomethylpyrimidine kinase: LGAS_1782.
- Thiamin diphosphate => Thiamin monophosphate. Thiamin diphosphate + H2O <=> Thiamin monophosphate + Orthophosphate (R00615, EC 3.6.1.-). Catalysed by ribosome biogenesis GTPase / thiamine phosphate phosphatase: LGAS_0765.
- Thiamin diphosphate => Thiamin triphosphate. Thiamin diphosphate + ADP <=> Thiamin triphosphate + AMP (R11319, EC 2.7.4.3). Catalysed by adenylate kinase: LGAS_0311.
- D-Glyceraldehyde 3-phosphate + Pyruvate => 1-Deoxy-D-xylulose 5-phosphate. Pyruvate + D-Glyceraldehyde 3-phosphate <=> 1-Deoxy-D-xylulose 5-phosphate + CO2 (R05636, EC 2.2.1.7). Catalysed by 1-deoxy-D-xylulose-5-phosphate synthase: LGAS_0350.
- [Enzyme]-cysteine + L-Cysteine => [Enzyme]-S-sulfanylcysteine. [Enzyme]-cysteine + L-Cysteine <=> [Enzyme]-S-sulfanylcysteine + L-Alanine (R07460, EC 2.8.1.7). Catalysed by cysteine desulfurase: LGAS_1191, LGAS_1224.
